EMBL GEMs Polaromonas naphthalenivorans CJ2: Membrane Metabolism
Organism: Polaromonas naphthalenivorans CJ2
10 reactions and 1 gene.
The model file names no subsystems; reactions are grouped by the subsystem or pathway that their identifiers have in BiGG, VMH, KEGG or MetaCyc, so a group may be only a fragment of its pathway.

reaction | equation | compartment | EC | gene rule | PMID
FASm220 | 3 H+ + (S)-Methylmalonyl-CoA + 2 NADPH + Arachidic acid → CO2 + CoA + H2O + 2 NADP+ + Methyl behenic acid | cytosol | - | WP_011800618.1 | -
FASm240 | 3 H+ + (S)-Methylmalonyl-CoA + 2 NADPH + Methyl behenic acid → CO2 + CoA + H2O + 2 NADP+ + Dimethyl lignoceric acid | cytosol | - | WP_011800618.1 | -
FASm260 | 3 H+ + (S)-Methylmalonyl-CoA + 2 NADPH + Dimethyl lignoceric acid → CO2 + CoA + H2O + 2 NADP+ + Tri-methyl hexacosanoate | cytosol | - | WP_011800618.1 | -
FASm280 | 3 H+ + (S)-Methylmalonyl-CoA + 2 NADPH + Tri-methyl hexacosanoate → CO2 + CoA + H2O + 2 NADP+ + Tetra-methyl octacosanoate | cytosol | - | WP_011800618.1 | -
PDIMAS | 2 H+ + 2 Tetra-methyl octacosanoate + Phthiocerol A → 2 H2O + Phthiocerol dimycocerosate A (Mtb) | cytosol | - | - | -
GGLUCT2 | 5 L Glutamyl L alanine → L-Alanine + 5-Oxoproline | cytosol | - | - | -
PREPTHS | 14 H+ + 2 Malonyl-CoA + 2 (S)-Methylmalonyl-CoA + 10 NADPH + Eicosanoyl-ACP (n-C20:0) → 2 CO2 + 4 CoA + 5 H2O + 10 NADP+ + Phthiocerol precursor bound ACP | cytosol | - | - | -
PREPHACPH | H2O + Phthiocerol precursor bound ACP → Acyl carrier protein + H+ + Phthiocerol precursor | cytosol | - | - | -
PHTHDLS | H+ + Phthiocerol precursor → CO2 + Phthiodolone | cytosol | - | - | -
PHTHS | S-Adenosyl-L-methionine + NADPH + Phthiodolone → S-Adenosyl-L-homocysteine + NADP+ + Phthiocerol A | cytosol | - | - | -